One subsystem of EMBL GEMs Streptomyces katrae S3, a genome-scale metabolic model of Streptomyces katrae S3: 90 reactions and 2 genes.
The model file names no subsystems; reactions are grouped by the subsystem or pathway that their identifiers have in BiGG, VMH, KEGG or MetaCyc, so a group may be only a fragment of its pathway.

1. 23cAMP transport via diffusion (extracellular to periplasm)
   2',3'-Cyclic AMP [extracellular space] <-> 2',3'-Cyclic AMP [periplasm]

2. 23cCMP transport via diffusion (extracellular to periplasm)
   2',3'-Cyclic CMP [extracellular space] <-> 2',3'-Cyclic CMP [periplasm]

3. 23cGMP transport via diffusion (extracellular to periplasm)
   2',3'-Cyclic GMP [extracellular space] <-> 2',3'-Cyclic GMP [periplasm]

4. 23cUMP transport via diffusion (extracellular to periplasm)
   2',3'-Cyclic UMP [extracellular space] <-> 2',3'-Cyclic UMP [periplasm]

5. LalaDgluMdap (tripeptide) transport via diffusion (extracellular to periplasm)
   L-alanine-D-glutamate-meso-2,6-diaminoheptanedioate [extracellular space] <-> L-alanine-D-glutamate-meso-2,6-diaminoheptanedioate [periplasm]

6. LalaDgluMdapDala (pentapeptide) transport via diffusion (extracellular to periplasm)
   L-alanine-D-glutamate-meso-2,6-diaminoheptanedioate-D-alanine [extracellular space] <-> L-alanine-D-glutamate-meso-2,6-diaminoheptanedioate-D-alanine [periplasm]

7. Acetate transport via diffusion (extracellular to periplasm)
   Acetate [extracellular space] <-> Acetate [periplasm]
   Genes: WP_079429527.1

8. Adenine transport via diffusion (extracellular to periplasm)
   Adenine [extracellular space] <-> Adenine [periplasm]

9. Alpha-ketoglutarate transport via diffusion (extracellular to periplasm)
   2-Oxoglutarate [extracellular space] <-> 2-Oxoglutarate [periplasm]

10. AMP transport via diffusion (extracellular to periplasm)
   AMP [extracellular space] <-> AMP [periplasm]

11. GlcNAc-anhMurNAc transport via diffusion (extracellular to periplasm)
   N-Acetyl-D-glucosamine(anhydrous)N-Acetylmuramic acid [extracellular space] <-> N-Acetyl-D-glucosamine(anhydrous)N-Acetylmuramic acid [periplasm]

12. Arsenite transport via diffusion (extracellular to periplasm)
   Arsenite [extracellular space] <-> Arsenite [periplasm]

13. L-aspartate transport via diffusion (extracellular to periplasm)
   L-Aspartate [extracellular space] <-> L-Aspartate [periplasm]

14. Butanesulfonate transport via diffusion (extracellular to periplasm)
   Butanesulfonate [extracellular space] <-> Butanesulfonate [periplasm]
   Genes: WP_079429527.1

15. Butyrate transport via diffusion (extracellular to periplasm)
   Butyrate (n-C4:0) [extracellular space] <-> Butyrate (n-C4:0) [periplasm]
   Genes: WP_079429527.1

16. Calcium (Ca+2) transport via diffusion (extracellular to periplasm), EC 3.6.3.8
   Calcium [extracellular space] <-> Calcium [periplasm]
   Genes: WP_079429527.1

17. Cadmium (Cd+2) transport via diffusion (extracellular to periplasm)
   Cadmium [extracellular space] <-> Cadmium [periplasm]
   Genes: WP_079429527.1

18. Chitobiose transport via diffusion (extracellular to periplasm)
   N,N'-diacetylchitobiose [extracellular space] <-> N,N'-diacetylchitobiose [periplasm]

19. Citrate transport via diffusion (extracellular to periplasm)
   Citrate [extracellular space] <-> Citrate [periplasm]

20. Cellobiose transport transport via diffusion extracellular to periplasm
   Cellobiose [extracellular space] <-> Cellobiose [periplasm]
   Genes: WP_079427265.1

21. Cellobiose transport via permease
   Cellobiose [periplasm] -> Cellobiose [cytosol]

22. Chloride (Cl-1) transport via diffusion (extracellular to periplasm)
   Chloride [extracellular space] <-> Chloride [periplasm]
   Genes: WP_079429527.1

23. CMP transport via diffusion (extracellular to periplasm)
   CMP [extracellular space] <-> CMP [periplasm]

24. CO2 transport via diffusion (extracellular to periplasm)
   CO2 [extracellular space] <-> CO2 [periplasm]
   Genes: WP_079429527.1

25. Cobalt (Co+2) transport via diffusion (extracellular to periplasm)
   Co2+ [extracellular space] <-> Co2+ [periplasm]
   Genes: WP_079429527.1

26. Copper (Cu+2) transport via diffusion (extracellular to periplasm)
   Cu2+ [extracellular space] <-> Cu2+ [periplasm]
   Genes: WP_079429527.1

27. Copper (Cu+1) transport via diffusion (extracellular to periplasm)
   Cu+ [extracellular space] <-> Cu+ [periplasm]
   Genes: WP_079429527.1

28. Cyanate transport via diffusion (extracellular to periplasm)
   Cyanate [extracellular space] <-> Cyanate [periplasm]

29. DAMP transport via diffusion (extracellular to periplasm)
   DAMP [extracellular space] <-> DAMP [periplasm]

30. D-arabinose transport via diffusion (extracellular to periplasm)
   D Arabinose [extracellular space] <-> D Arabinose [periplasm]
   Genes: WP_079427265.1

31. Decanoate transport via diffusion (extracellular to periplasm)
   Decanoate (n-C10:0) [extracellular space] <-> Decanoate (n-C10:0) [periplasm]

32. DCMP transport via diffusion (extracellular to periplasm)
   DCMP [extracellular space] <-> DCMP [periplasm]

33. DGMP transport via diffusion (extracellular to periplasm)
   DGMP [extracellular space] <-> DGMP [periplasm]

34. Deoxyguanosine transport via diffusion (extracellular to periplasm)
   Deoxyguanosine [extracellular space] <-> Deoxyguanosine [periplasm]

35. DTMP transport via diffusion (extracellular to periplasm)
   DTMP [extracellular space] <-> DTMP [periplasm]

36. Ethanesulfonate transport via diffusion (extracellular to periplasm)
   Ethanesulfonate [extracellular space] <-> Ethanesulfonate [periplasm]
   Genes: WP_079429527.1

37. Ethanol transport via diffusion (extracellular to periplasm)
   Ethanol [extracellular space] <-> Ethanol [periplasm]
   Genes: WP_079429527.1

38. Iron (II) transport via diffusion (extracellular to periplasm)
   Fe2+ [extracellular space] <-> Fe2+ [periplasm]
   Genes: WP_079429527.1

39. Iron (III) transport via diffusion (extracellular to periplasm)
   Fe3+ [extracellular space] <-> Fe3+ [periplasm]
   Genes: WP_079429527.1

40. Formate transport via diffusion (extracellular to periplasm)
   Formate [extracellular space] <-> Formate [periplasm]
   Genes: WP_079429527.1

41. Fumarate transport via diffusion (extracellular to periplasm)
   Fumarate [extracellular space] <-> Fumarate [periplasm]

42. D-galacturonate transport via diffusion (extracellular to periplasm)
   D-Galacturonate [extracellular space] <-> D-Galacturonate [periplasm]
   Genes: WP_079429527.1

43. D-glucuronat transport via diffusion (extracellular to periplasm)
   D-Glucuronate [extracellular space] <-> D-Glucuronate [periplasm]
   Genes: WP_079429527.1

44. Glycerol transport via diffusion (extracellular to periplasm)
   Glycerol [extracellular space] <-> Glycerol [periplasm]
   Genes: WP_079429527.1

45. GMP transport via diffusion (extracellular to periplasm)
   GMP [extracellular space] <-> GMP [periplasm]

46. Guanosine transport via diffusion (extracellular to periplasm)
   Guanosine [extracellular space] <-> Guanosine [periplasm]

47. H2O transport via diffusion (extracellular to periplasm)
   H2O [extracellular space] <-> H2O [periplasm]
   Genes: WP_079429527.1 (can also be spontaneous)

48. Hydrogen transport via diffusion (extracellular to periplasm)
   H2 [extracellular space] <-> H2 [periplasm]
   Genes: WP_079429527.1

49. L-histidine transport via diffusion (extracellular to periplasm)
   L-Histidine [extracellular space] <-> L-Histidine [periplasm]

50. Proton transport via diffusion (extracellular to periplasm)
   H+ [extracellular space] <-> H+ [periplasm]
   Genes: WP_079429527.1

51. Hypoxanthine transport via diffusion (extracellular to periplasm)
   Hypoxanthine [extracellular space] <-> Hypoxanthine [periplasm]
   Genes: WP_079429527.1

52. Citrate transport via diffusion extracellular to periplasm
   Isocitrate [extracellular space] <-> Isocitrate [periplasm]

53. L-isoleucine transport via diffusion (extracellular to periplasm)
   L-Isoleucine [extracellular space] <-> L-Isoleucine [periplasm]
   Genes: WP_079429527.1

54. IMP transport via diffusion (extracellular to periplasm)
   IMP [extracellular space] <-> IMP [periplasm]

55. Isethionate transport via diffusion (extracellular to periplasm)
   Isethionic acid [extracellular space] <-> Isethionic acid [periplasm]
   Genes: WP_079429527.1

56. Potassium transport via diffusion (extracellular to periplasm)
   Potassium [extracellular space] <-> Potassium [periplasm]
   Genes: WP_079429527.1

57. Lactose transport via diffusion (extracellular to periplasm)
   Lactose [extracellular space] <-> Lactose [periplasm]

58. L-leucine transport via diffusion (extracellular to periplasm)
   L-Leucine [extracellular space] <-> L-Leucine [periplasm]
   Genes: WP_079429527.1

59. L-lysine transport via diffusion (extracellular to periplasm)
   L-Lysine [extracellular space] <-> L-Lysine [periplasm]
   Genes: WP_079429527.1

60. Methanol transport via diffusion (extracellular to periplasm)
   Methanol [extracellular space] <-> Methanol [periplasm]
   Genes: WP_079429527.1

61. Magnesium (Mg+2) transport via diffusion (extracellular to periplasm)
   Magnesium [extracellular space] <-> Magnesium [periplasm]
   Genes: WP_079429527.1

62. Manganese (Mn+2) transport via diffusion (extracellular to periplasm)
   Mn2+ [extracellular space] <-> Mn2+ [periplasm]
   Genes: WP_079429527.1

63. Methanesulfonate transport via diffusion (extracellular to periplasm)
   Methanesulfonate [extracellular space] <-> Methanesulfonate [periplasm]
   Genes: WP_079429527.1

64. Sodium transport via diffusion (extracellular to periplasm)
   Sodium [extracellular space] <-> Sodium [periplasm]
   Genes: WP_079429527.1

65. Ammonia transport via diffusion (extracellular to periplasm)
   Ammonium [extracellular space] <-> Ammonium [periplasm]
   Genes: WP_079429527.1 (can also be spontaneous)

66. Nickel transport via diffusion (extracellular to periplasm)
   Nickel [extracellular space] <-> Nickel [periplasm]
   Genes: WP_079429527.1

67. Nitrite transport via diffusion (extracellular to periplasm)
   Nitrite [extracellular space] <-> Nitrite [periplasm]
   Genes: WP_079429527.1

68. Nitrate transport via diffusion (extracellular to periplasm)
   Nitrate [extracellular space] <-> Nitrate [periplasm]
   Genes: WP_079429527.1

69. Octanoate transport via diffusion (extracellular to periplasm)
   Octanoate (n-C8:0) [extracellular space] <-> Octanoate (n-C8:0) [periplasm]

70. Phosphate transport via diffusion (extracellular to periplasm)
   Phosphate [extracellular space] <-> Phosphate [periplasm]
   Genes: WP_079429527.1

71. Propionate transport via diffusion
   Propionate (n-C3:0) [extracellular space] <-> Propionate (n-C3:0) [periplasm]
   Genes: WP_079429527.1

72. Phosphonate transport via diffusion (extracellular to periplasm)
   Phosphonate [extracellular space] <-> Phosphonate [periplasm]

73. L-Prolinylglycine transport via diffusion (extracellular to periplasm)
   L-Prolinylglycine [extracellular space] <-> L-Prolinylglycine [periplasm]

74. Pyruvate transport via diffusion (extracellular to periplasm)
   Pyruvate [extracellular space] <-> Pyruvate [periplasm]
   Genes: WP_079429527.1

75. Raffinose transport transport via diffusion extracellular to periplasm
   Raffinose [extracellular space] <-> Raffinose [periplasm]
   Genes: WP_079427265.1

76. Ribose transport via diffusion (extracellular to periplasm)
   D-Ribose [extracellular space] <-> D-Ribose [periplasm]

77. Salicin transport transport via diffusion extracellular to periplasm
   Salicin [extracellular space] <-> Salicin [periplasm]
   Genes: WP_079427265.1

78. Shikimate transport via diffusion (extracellular to periplasm)
   Shikimate [extracellular space] <-> Shikimate [periplasm]

79. Sulfate transport via diffusion (extracellular to periplasm)
   Sulfate [extracellular space] <-> Sulfate [periplasm]
   Genes: WP_079429527.1

80. Succinate transport via diffusion (extracellular to periplasm)
   Succinate [extracellular space] <-> Succinate [periplasm]

81. Sulfoaceate transport via diffusion (extracellular to periplasm)
   Sulfoacetate [extracellular space] <-> Sulfoacetate [periplasm]
   Genes: WP_079429527.1

82. D-tartrate transport via diffusion (extracellular to periplasm)
   D-tartrate [extracellular space] <-> D-tartrate [periplasm]

83. Taurine transport via diffusion (extracellular to periplasm)
   Taurine [extracellular space] <-> Taurine [periplasm]
   Genes: WP_079429527.1

84. Thymidine transport via diffusion (extracellular to periplasm)
   Thymidine [extracellular space] <-> Thymidine [periplasm]

85. L-threonine transport via diffusion (extracellular to periplasm)
   L-Threonine [extracellular space] <-> L-Threonine [periplasm]

86. UMP transport via diffusion (extracellular to periplasm)
   UMP [extracellular space] <-> UMP [periplasm]

87. Uracil transport via diffusion (extracellular to periplasm)
   Uracil [extracellular space] <-> Uracil [periplasm]

88. L-valine transport via diffusion (extracellular to periplasm)
   L-Valine [extracellular space] <-> L-Valine [periplasm]
   Genes: WP_079429527.1

89. XMP transport via diffusion (extracellular to periplasm)
   Xanthosine 5'-phosphate [extracellular space] <-> Xanthosine 5'-phosphate [periplasm]

90. Zinc (Zn+2) transport via diffusion (extracellular to periplasm)
   Zinc [extracellular space] <-> Zinc [periplasm]
   Genes: WP_079429527.1

Subsystem: Transport, Outer Membrane Porin